Amino sugar and nucleotide sugar metabolism - Xanthobacter versatilis
KEGG pathway xau00520
Organism: Xanthobacter versatilis (Prokaryotes > Bacteria > Alphaproteobacteria > Xanthobacter)
Genes are placed on KEGG's reference pathway by orthology. The organism may not use every step.
Class: Metabolism > Glycan biosynthesis and metabolism

UDP-MurNAc biosynthesis, Fru-6P => UDP-MurNAc (module M00995, complete in this genome)
Step 1: D-Fructose 6-phosphate => D-Glucosamine 6-phosphate. L-Glutamine + D-Fructose 6-phosphate <=> L-Glutamate + D-Glucosamine 6-phosphate (R00768, EC 2.6.1.16). Catalysed by glutamine---fructose-6-phosphate transaminase (isomerizing): Xaut_4418.
Step 2: D-Glucosamine 6-phosphate <=> alpha-D-Glucosamine 1-phosphate. alpha-D-Glucosamine 1-phosphate <=> D-Glucosamine 6-phosphate (R02060, EC 5.4.2.10). Catalysed by phosphoglucosamine mutase: Xaut_2566.
Step 3: alpha-D-Glucosamine 1-phosphate => N-Acetyl-alpha-D-glucosamine 1-phosphate. Acetyl-CoA + alpha-D-Glucosamine 1-phosphate <=> CoA + N-Acetyl-alpha-D-glucosamine 1-phosphate (R05332, EC 2.3.1.157). Catalysed by bifunctional UDP-N-acetylglucosamine pyrophosphorylase / glucosamine-1-phosphate N-acetyltransferase: Xaut_4419.
Step 4: N-Acetyl-alpha-D-glucosamine 1-phosphate => UDP-N-acetyl-alpha-D-glucosamine. UTP + N-Acetyl-alpha-D-glucosamine 1-phosphate <=> Diphosphate + UDP-N-acetyl-alpha-D-glucosamine (R00416, EC 2.7.7.23). Catalysed by bifunctional UDP-N-acetylglucosamine pyrophosphorylase / glucosamine-1-phosphate N-acetyltransferase: Xaut_4419.
Step 5: UDP-N-acetyl-alpha-D-glucosamine => UDP-N-acetyl-3-(1-carboxyvinyl)-D-glucosamine. Phosphoenolpyruvate + UDP-N-acetyl-alpha-D-glucosamine <=> UDP-N-acetyl-3-(1-carboxyvinyl)-D-glucosamine + Orthophosphate (R00660, EC 2.5.1.7). Catalysed by UDP-N-acetylglucosamine 1-carboxyvinyltransferase: Xaut_3131.
Step 6: UDP-N-acetyl-3-(1-carboxyvinyl)-D-glucosamine => UDP-N-acetylmuramate. UDP-N-acetylmuramate + NAD+ <=> UDP-N-acetyl-3-(1-carboxyvinyl)-D-glucosamine + NADH + H+ (R03191, EC 1.3.1.98). Catalysed by UDP-N-acetylmuramate dehydrogenase: Xaut_0324. Alternatively: UDP-N-acetylmuramate + NADP+ <=> UDP-N-acetyl-3-(1-carboxyvinyl)-D-glucosamine + NADPH + H+ (R03192, EC 1.3.1.98). Catalysed by UDP-N-acetylmuramate dehydrogenase: Xaut_0324.

UDP-Glc biosynthesis, Glc => UDP-Glc (module M00549, complete in this genome)
Step 1: alpha-D-Glucose => alpha-D-Glucose 6-phosphate. ATP + alpha-D-Glucose <=> ADP + alpha-D-Glucose 6-phosphate (R01786, EC 2.7.1.2). Catalysed by glucokinase: Xaut_2047, Xaut_4319.
Step 2: alpha-D-Glucose 6-phosphate <=> D-Glucose 1-phosphate. D-Glucose 1-phosphate <=> alpha-D-Glucose 6-phosphate (R00959, EC 5.4.2.2). Catalysed by phosphomannomutase / phosphoglucomutase: Xaut_1929.
Step 3: D-Glucose 1-phosphate <=> UDP-glucose. UTP + D-Glucose 1-phosphate <=> Diphosphate + UDP-glucose (R00289, EC 2.7.7.9). Catalysed by UTP--glucose-1-phosphate uridylyltransferase: Xaut_0389.

GDP-Man biosynthesis, Fru-6P => GDP-Man (module M01000, complete in this genome)
Step 1: D-Fructose 6-phosphate <=> D-Mannose 6-phosphate. D-Mannose 6-phosphate <=> D-Fructose 6-phosphate (R00772, EC 5.3.1.8). Catalysed by mannose-1-phosphate guanylyltransferase / mannose-6-phosphate isomerase: Xaut_3550; mannose-6-phosphate isomerase: Xaut_3549.
Step 2: D-Mannose 6-phosphate <=> D-Mannose 1-phosphate (R01818, EC 5.4.2.8). Catalysed by phosphomannomutase / phosphoglucomutase: Xaut_1929.
Step 3: D-Mannose 1-phosphate <=> GDP-mannose. GTP + D-Mannose 1-phosphate <=> Diphosphate + GDP-mannose (R00885, EC 2.7.7.13). Catalysed by mannose-1-phosphate guanylyltransferase / mannose-6-phosphate isomerase: Xaut_3550.

UDP-GlcA/GalA biosynthesis, UDP-Glc => UDP-GlcA => UDP-GalA (module M00999, complete in this genome)
Step 1: UDP-glucose => UDP-glucuronate. UDP-glucose + H2O + 2 NAD+ <=> UDP-glucuronate + 2 NADH + 2 H+ (R00286, EC 1.1.1.22). Catalysed by UDPglucose 6-dehydrogenase: Xaut_3551.
Step 2: UDP-glucuronate <=> UDP-D-galacturonate (R01385, EC 5.1.3.6). Catalysed by UDP-glucuronate 4-epimerase: Xaut_3569.

UDP-MurNAc biosynthesis, anhMurNAc => UDP-MurNAc (module M00996, partly present)
Step 1: 1,6-Anhydro-N-acetyl-beta-muramate => N-Acetylmuramic acid 6-phosphate. ATP + 1,6-Anhydro-N-acetyl-beta-muramate + H2O <=> ADP + N-Acetylmuramic acid 6-phosphate (R12755, EC 2.7.1.170). Catalysed by anhydro-N-acetylmuramic acid kinase: Xaut_4473.
Step 2: N-Acetylmuramic acid 6-phosphate => N-Acetylmuramate. Reaction R11785. No gene is listed for this step.
Step 3: N-Acetylmuramate => N-Acetylmuramic acid alpha-1-phosphate. N-Acetylmuramate + ATP <=> N-Acetylmuramic acid alpha-1-phosphate + ADP (R11024, EC 2.7.1.221). Catalysed by N-acetylmuramate 1-kinase: Xaut_3297.
Step 4: N-Acetylmuramic acid alpha-1-phosphate => UDP-N-acetylmuramate. N-Acetylmuramic acid alpha-1-phosphate + UTP <=> UDP-N-acetylmuramate + Diphosphate (R11025, EC 2.7.7.99). Catalysed by N-acetyl-alpha-D-muramate 1-phosphate uridylyltransferase: Xaut_3298.

Further reactions
* UDP-glucose <=> UDP-alpha-D-galactose (R00291, EC 5.1.3.2). Catalysed by UDP-glucose 4-epimerase: Xaut_2697, Xaut_4679.
* UDP-N-acetyl-alpha-D-glucosamine <=> UDP-N-acetyl-D-mannosamine (R00420, EC 5.1.3.14). Catalysed by UDP-N-acetylglucosamine 2-epimerase (non-hydrolysing): Xaut_1736.
* N-Acetyl-D-glucosamine => N-Acetyl-alpha-D-glucosamine 1-phosphate. N-Acetyl-D-glucosamine + ATP <=> N-Acetyl-alpha-D-glucosamine 1-phosphate + ADP (R08968, EC 2.7.1.162, 2.7.1.-). Catalysed by N-acetylmuramate 1-kinase: Xaut_3297.
* Chitobiose => N-Acetyl-D-glucosamine. Chitobiose + H2O <=> 2 N-Acetyl-D-glucosamine (R00022, EC 3.2.1.52). Catalysed by beta-N-acetylhexosaminidase: Xaut_4411.
* alpha-D-Glucose 6-phosphate <=> beta-D-Fructose 6-phosphate (R02740, EC 5.3.1.9). Catalysed by glucose-6-phosphate isomerase: Xaut_1250.
* alpha-D-Glucose 6-phosphate <=> D-Fructose 6-phosphate (R13199, EC 5.3.1.9). Catalysed by glucose-6-phosphate isomerase: Xaut_1250.
* D-Glucose 1-phosphate => dTDP-glucose. dTTP + D-Glucose 1-phosphate <=> Diphosphate + dTDP-glucose (R02328, EC 2.7.7.24). Catalysed by glucose-1-phosphate thymidylyltransferase: Xaut_3556.
* D-Mannose => D-Mannose 6-phosphate. Protein N(pi)-phospho-L-histidine + D-Mannose <=> Protein histidine + D-Mannose 6-phosphate (R02630, EC 2.7.1.191). Catalysed by mannose PTS system EIIA component: Xaut_2848.
* D-Fructose => D-Fructose 6-phosphate. ATP + D-Fructose <=> ADP + D-Fructose 6-phosphate (R00760, EC 2.7.1.4). Catalysed by fructokinase: Xaut_2416.

Modules complete in this genome
* UDP-Glc biosynthesis, Glc => UDP-Glc (M00549)
* UDP-GlcNAc biosynthesis, prokaryotes, Fru-6P => UDP-GlcNAc (M00909)
* UDP-MurNAc biosynthesis, Fru-6P => UDP-MurNAc (M00995)
* UDP-GlcA/GalA biosynthesis, UDP-Glc => UDP-GlcA => UDP-GalA (M00999)
* GDP-Man biosynthesis, Fru-6P => GDP-Man (M01000)
